TCA cycle, glyoxylate bypass in Lentibacillus amyloliquefaciens LAM0015

Genome GCF_001307805.1 (Bacilli); 2 of 2 orthologous groups present.

- AceA, Isocitrate lyase (COG2224; EC 4.1.3.1): AOX59_RS00125 (WP_068440071.1, 428 aa)
  D-threo-isocitrate = glyoxylate + succinate
- AceB, Malate synthase (COG2225; EC 2.3.3.9): AOX59_RS16105 (WP_068446980.1, 726 aa)
  glyoxylate + acetyl-CoA + H2O = (S)-malate + CoA + H(+)
